Triacylglycerol biosynthesis in Kribbella shirazensis

Class: Glycerolipid metabolism. Proteins placed by automatic annotation (unreviewed entries).

Member: diacylglycerol O-acyltransferase (EC 2.3.1.20). Genes: BJY22_001898 (A0A7X5ZZG6), BJY22_007761 (A0A7X6A674)
  an acyl-CoA + a 1,2-diacyl-sn-glycerol = a triacyl-sn-glycerol + CoA [RHEA:10868]
